Acetyl-CoA biosynthesis in Duganella alba

Class: Metabolic intermediate biosynthesis. Proteins placed by automatic annotation (unreviewed entries).

Sub-pathway: acetyl-CoA from acetate
Step 1 of 2: acetate kinase (EC 2.7.2.1). Genes: ackA (GJ697_01560, A0A6L5QA36)
  acetate + ATP = acetyl phosphate + ADP [RHEA:11352]
